A KEGG organism pathway
Organism: Helicobacter pullorum (Prokaryotes > Bacteria > Campylobacterota > Helicobacter)
Projected from a reference pathway through KEGG orthologs, so not all of it need apply to this organism.
Only part of this genome's gene assignments is listed here.

Reactions:
- D-Glucose 1-phosphate => UDP-glucose. UTP + D-Glucose 1-phosphate <=> Diphosphate + UDP-glucose (R00289, EC 2.7.7.9). Catalysed by UTP--glucose-1-phosphate uridylyltransferase: gtaB_2 (NCTC13154_01440).
- D-Glucose 1-phosphate <=> D-Glucose 6-phosphate (R08639, EC 5.4.2.2). Catalysed by phosphomannomutase / phosphoglucomutase: glmM_1 (NCTC13154_00673).
- D-Glucose 6-phosphate <=> D-Fructose 6-phosphate (R00771, EC 5.3.1.9). Catalysed by glucose-6-phosphate isomerase: pgi (NCTC13154_00663).

The pathway described above: Starch and sucrose metabolism - Helicobacter pullorum
KEGG pathway hpul00500
Class: Metabolism > Carbohydrate metabolism
